L-methionine biosynthesis via de novo pathway in Desulfoplanes formicivorans

Class: Amino-acid biosynthesis. Proteins placed by automatic annotation (unreviewed entries).

Sub-pathway: L-homoserine from L-aspartate
Step 1 of 3: aspartate kinase (EC 2.7.2.4). Genes: DPF_0882 (A0A194AHE4), DPF_1668 (A0A194AJN9)
  L-aspartate + ATP = 4-phospho-L-aspartate + ADP [RHEA:23776]
Step 2 of 3: aspartate-semialdehyde dehydrogenase (EC 1.2.1.11). Genes: asd (DPF_0988, A0A194AGE7)
  L-aspartate 4-semialdehyde + phosphate + NADP(+) = 4-phospho-L-aspartate + NADPH + H(+) [RHEA:24284]
Step 3 of 3: homoserine dehydrogenase (EC 1.1.1.3). Genes: DPF_1068 (A0A194AGM3)
  L-homoserine + NADP(+) = L-aspartate 4-semialdehyde + NADPH + H(+) [RHEA:15761]

Sub-pathway: L-methionine from L-homocysteine (MetH route)
Step 1 of 1: methionine synthase (EC 2.1.1.13). Genes: DPF_0938 (A0A194AGA1)
  (6S)-5-methyl-5,6,7,8-tetrahydrofolate + L-homocysteine = (6S)-5,6,7,8-tetrahydrofolate + L-methionine [RHEA:11172]
